Adenosylcobalamin biosynthesis in marine gamma proteobacterium HTCC2143

Class: Cofactor biosynthesis. Proteins placed by automatic annotation (unreviewed entries).

Sub-pathway: adenosylcobalamin from cob(II)yrinate a,c-diamide
Step 2 of 7: corrinoid adenosyltransferase (EC 2.5.1.17). Genes: GP2143_00127 (A0YEQ3)
  2 cob(II)yrinate a,c diamide + reduced [electron-transfer flavoprotein] + 2 ATP = 2 adenosylcob(III)yrinate a,c-diamide + 2 triphosphate + oxidized [electron-transfer flavoprotein] + 3 H(+) [RHEA:11528]
  2 cob(II)alamin + reduced [electron-transfer flavoprotein] + 2 ATP = 2 adenosylcob(III)alamin + 2 triphosphate + oxidized [electron-transfer flavoprotein] + 3 H(+) [RHEA:28671]
Step 5 of 7: adenosylcobinamide-phosphate guanylyltransferase (EC 2.7.7.62); adenosylcobinamide kinase (EC 2.7.1.156). Genes: GP2143_07299 (A0YC17)
  adenosylcob(III)inamide phosphate + GTP + H(+) = adenosylcob(III)inamide-GDP + diphosphate [RHEA:22712]
  adenosylcob(III)inamide + GTP = adenosylcob(III)inamide phosphate + GDP + H(+) [RHEA:15765]
  adenosylcob(III)inamide + ATP = adenosylcob(III)inamide phosphate + ADP + H(+) [RHEA:15769]
Step 7 of 7: adenosylcobinamide-GDP ribazoletransferase (EC 2.7.8.26). Genes: cobS (GP2143_07284, A0YC14)
  alpha-ribazole 5'-phosphate + adenosylcob(III)inamide-GDP = adenosylcob(III)alamin 5'-phosphate + GMP + H(+) [RHEA:23560]
  alpha-ribazole + adenosylcob(III)inamide-GDP = adenosylcob(III)alamin + GMP + H(+) [RHEA:16049]

Sub-pathway: precorrin-2 from uroporphyrinogen III
Step 1 of 1: uroporphyrinogen-III C-methyltransferase (EC 2.1.1.107); precorrin-2 dehydrogenase (EC 1.3.1.76); sirohydrochlorin ferrochelatase (EC 4.99.1.4). Genes: cysG (GP2143_06195, A0YBT9)
  uroporphyrinogen III + 2 S-adenosyl-L-methionine = precorrin-2 + 2 S-adenosyl-L-homocysteine + H(+) [RHEA:32459]
  precorrin-2 + NAD(+) = sirohydrochlorin + NADH + 2 H(+) [RHEA:15613]
  siroheme + 2 H(+) = sirohydrochlorin + Fe(2+) [RHEA:24360]
